LPS lipid A biosynthesis in Afipia clevelandensis ATCC 49720

Class: Bacterial outer membrane biogenesis. Proteins placed by automatic annotation (unreviewed entries).

Member: UDP-N-acetylglucosamine diphosphorylase (EC 2.7.7.23); glucosamine-1-phosphate N-acetyltransferase (EC 2.3.1.157). Genes: glmU (HMPREF9696_00874, K8PPZ4)
  N-acetyl-alpha-D-glucosamine 1-phosphate + UTP + H(+) = UDP-N-acetyl-alpha-D-glucosamine + diphosphate [RHEA:13509]
  alpha-D-glucosamine 1-phosphate + acetyl-CoA = N-acetyl-alpha-D-glucosamine 1-phosphate + CoA + H(+) [RHEA:13725]
Member: UDP-3-O-(3-hydroxymyristoyl)glucosamine N-acyltransferase (EC 2.3.1.191). Genes: lpxD (HMPREF9696_00757, K8PFJ3)
  a UDP-3-O-[(3R)-3-hydroxyacyl]-alpha-D-glucosamine + a (3R)-hydroxyacyl-[ACP] = a UDP-2-N,3-O-bis[(3R)-3-hydroxyacyl]-alpha-D-glucosamine + holo-[ACP] + H(+) [RHEA:53836]
Member: lipid-A-disaccharide synthase (EC 2.4.1.182). Genes: lpxB (HMPREF9696_00761, K8PLD4)
  a lipid X + a UDP-2-N,3-O-bis[(3R)-3-hydroxyacyl]-alpha-D-glucosamine = a lipid A disaccharide + UDP + H(+) [RHEA:67828]
